# Chromatin organisation > nucleosome remodeling > SWR1 chromatin remodeling complex > methylation reader component MBD9

Organism: Setaria italica
Source: MapMan bin assignment (PLAZA 5.0)

Genes assigned to this bin (1):
- Seita.1G054100

Identifier: 12.4.4.6
Parent bin: Chromatin organisation > nucleosome remodeling > SWR1 chromatin remodeling complex
